A KEGG organism pathway
Organism: Rahnella aceris Y9602 (Prokaryotes > Bacteria > Enterobacteria > Rahnella)
The steps and any description are KEGG's general ones. This genome's genes are matched to them by orthology.

Reactions:
- O-1-Alk-1-enyl-2-acyl-sn-glycero-3-phosphoethanolamine => 1-(1-Alkenyl)-sn-glycero-3-phosphoethanolamine. O-1-Alk-1-enyl-2-acyl-sn-glycero-3-phosphoethanolamine + H2O <=> 1-(1-Alkenyl)-sn-glycero-3-phosphoethanolamine + Carboxylate (R07379, EC 3.1.1.4). Catalysed by phospholipase A1/A2: Rahaq_4234.
- 1-Radyl-2-acyl-sn-glycero-3-phosphocholine => 1-Organyl-2-lyso-sn-glycero-3-phosphocholine. 1-Radyl-2-acyl-sn-glycero-3-phosphocholine + H2O <=> 1-Organyl-2-lyso-sn-glycero-3-phosphocholine + Carboxylate (R07387, EC 3.1.1.4). Catalysed by phospholipase A1/A2: Rahaq_4234.

The pathway described above: Ether lipid metabolism - Rahnella aceris Y9602
KEGG pathway rah00565
Class: Metabolism > Lipid metabolism
